Steroid hormone biosynthesis in unclassified Lachnoclostridium (metagenomic species pangenome msp_0049)
Subsystem of Gut microbiome atlas model msp_0049, a genome-scale metabolic model of unclassified Lachnoclostridium (metagenomic species pangenome msp_0049). It holds 4 reactions.
The model file names no subsystems; reactions are grouped by the subsystem or pathway that their identifiers have in BiGG, VMH, KEGG or MetaCyc, so a group may be only a fragment of its pathway.

1. Cortolone:NAD+ oxidoreductase (rxn03301), EC 1.1.1.53
   NADH + H+ + Urocortisone → NAD + Cortolone  (cytosol)

2. Cortol:NAD+ oxidoreductase (rxn03304), EC 1.1.1.53
   NADH + H+ + Urocortisol → NAD + Cortol  (cytosol)

3. 3alpha,20alpha,21-Trihydroxy-5beta-pregnane-11-one:NAD+ (rxn03313), EC 1.1.1.53
   NADH + H+ + 5beta-Pregnane-3alpha,21-diol-11,20-dione → NAD + 3alpha,20alpha,21-Trihydroxy-5beta-pregnane-11-one  (cytosol)

4. Pregnanediol:NAD+ oxidoreductase (rxn03316), EC 1.1.1.53
   NADH + H+ + 3alpha-Hydroxy-5beta-pregnane-20-one → NAD + Diol  (cytosol)